Folate biosynthesis - Bifidobacterium subtile
KEGG pathway bsue00790
Organism: Bifidobacterium subtile (Prokaryotes > Bacteria > Actinomycetota > Bifidobacterium)
Derived from the reference map by orthology, which does not show that the pathway is active here.
Class: Metabolism > Metabolism of cofactors and vitamins

Reactions
- 7,8-Dihydroneopterin => 6-(Hydroxymethyl)-7,8-dihydropterin. 7,8-Dihydroneopterin <=> Glycolaldehyde + 6-(Hydroxymethyl)-7,8-dihydropterin (R03504, EC 4.1.2.25). Catalysed by dihydroneopterin aldolase / 2-amino-4-hydroxy-6-hydroxymethyldihydropteridine diphosphokinase: BS3272_07870.
- 6-(Hydroxymethyl)-7,8-dihydropterin => 6-Hydroxymethyl-7,8-dihydropterin diphosphate. ATP + 6-(Hydroxymethyl)-7,8-dihydropterin <=> AMP + 6-Hydroxymethyl-7,8-dihydropterin diphosphate (R03503, EC 2.7.6.3). Catalysed by dihydroneopterin aldolase / 2-amino-4-hydroxy-6-hydroxymethyldihydropteridine diphosphokinase: BS3272_07870.
- Dihydropteroate => Dihydrofolate. ATP + Dihydropteroate + L-Glutamate <=> ADP + Orthophosphate + Dihydrofolate (R02237, EC 6.3.2.12, 6.3.2.17). Catalysed by dihydrofolate synthase / folylpolyglutamate synthase: BS3272_03735.
- Dihydrofolate <=> Tetrahydrofolate. Tetrahydrofolate + NAD+ <=> Dihydrofolate + NADH + H+ (R00936, EC 1.5.1.3). Catalysed by dihydrofolate reductase: BS3272_08175.
- Dihydrofolate <=> Tetrahydrofolate. Tetrahydrofolate + NADP+ <=> Dihydrofolate + NADPH + H+ (R00939, EC 1.5.1.3). Catalysed by dihydrofolate reductase: BS3272_08175.
- Dihydrofolate <=> Folate. Dihydrofolate + NAD+ <=> Folate + NADH + H+ (R02235, EC 1.5.1.3). Catalysed by dihydrofolate reductase: BS3272_08175.
- Folate => Tetrahydrofolate. Tetrahydrofolate + 2 NAD+ <=> Folate + 2 NADH + 2 H+ (R00937, EC 1.5.1.3). Catalysed by dihydrofolate reductase: BS3272_08175.
- Tetrahydrofolate <=> THF-L-glutamate. ATP + Tetrahydrofolate + L-Glutamate <=> ADP + Orthophosphate + THF-L-glutamate (R00942, EC 6.3.2.17). Catalysed by dihydrofolate synthase / folylpolyglutamate synthase: BS3272_03735.
- Folate => Tetrahydrofolate. Tetrahydrofolate + 2 NADP+ <=> Folate + 2 NADPH + 2 H+ (R00940, EC 1.5.1.3). Catalysed by dihydrofolate reductase: BS3272_08175.
- Dihydrofolate <=> Folate. Dihydrofolate + NADP+ <=> Folate + NADPH + H+ (R02236, EC 1.5.1.3). Catalysed by dihydrofolate reductase: BS3272_08175.
- 7,8-Dihydrobiopterin => Tetrahydrobiopterin. Tetrahydrobiopterin + NADP+ <=> 7,8-Dihydrobiopterin + NADPH + H+ (R11765, EC 1.5.1.3). Catalysed by dihydrofolate reductase: BS3272_08175.
- Chorismate => 4-Amino-4-deoxychorismate. Chorismate + L-Glutamine <=> 4-Amino-4-deoxychorismate + L-Glutamate (R01716, EC 2.6.1.85). Catalysed by para-aminobenzoate synthetase component II: BS3272_09930.
- 4-Amino-4-deoxychorismate => 4-Aminobenzoate. 4-Amino-4-deoxychorismate <=> 4-Aminobenzoate + Pyruvate (R05553, EC 4.1.3.38). Catalysed by 4-amino-4-deoxychorismate lyase: BS3272_02450.
- THF-polyglutamate <=> THF-polyglutamate. ATP + THF-polyglutamate(n) + L-Glutamate <=> ADP + Orthophosphate + THF-polyglutamate(n+1) (R04241, EC 6.3.2.17). Catalysed by dihydrofolate synthase / folylpolyglutamate synthase: BS3272_03735.
